A KEGG organism pathway
Organism: Alkalimarinus sediminis (Prokaryotes > Bacteria > other Gammaproteobacteria > Alkalimarinus)
Genes are placed on KEGG's reference pathway by orthology. The organism may not use every step.

Reaction sequence 1:
Step 1: L-Aspartate => 4-Phospho-L-aspartate. ATP + L-Aspartate <=> ADP + 4-Phospho-L-aspartate (R00480, EC 2.7.2.4). Catalysed by aspartate kinase: NNL22_02175, NNL22_09405.
Step 2: 4-Phospho-L-aspartate => L-Aspartate 4-semialdehyde. L-Aspartate 4-semialdehyde + Orthophosphate + NADP+ <=> 4-Phospho-L-aspartate + NADPH + H+ (R02291, EC 1.2.1.11). Catalysed by aspartate-semialdehyde dehydrogenase: asd (NNL22_05580).
Step 3: L-Aspartate 4-semialdehyde => (2S,4S)-4-Hydroxy-2,3,4,5-tetrahydrodipicolinate. L-Aspartate 4-semialdehyde + Pyruvate <=> (2S,4S)-4-Hydroxy-2,3,4,5-tetrahydrodipicolinate + H2O (R10147, EC 4.3.3.7). Catalysed by 4-hydroxy-tetrahydrodipicolinate synthase: dapA (NNL22_04395).
Step 4: (2S,4S)-4-Hydroxy-2,3,4,5-tetrahydrodipicolinate => 2,3,4,5-Tetrahydrodipicolinate. 2,3,4,5-Tetrahydrodipicolinate + NAD+ + H2O <=> (2S,4S)-4-Hydroxy-2,3,4,5-tetrahydrodipicolinate + NADH + H+ (R04198, EC 1.17.1.8). Catalysed by 4-hydroxy-tetrahydrodipicolinate reductase: dapB (NNL22_14485). Alternatively: 2,3,4,5-Tetrahydrodipicolinate + NADP+ + H2O <=> (2S,4S)-4-Hydroxy-2,3,4,5-tetrahydrodipicolinate + NADPH + H+ (R04199, EC 1.17.1.8). Catalysed by 4-hydroxy-tetrahydrodipicolinate reductase: dapB.
Step 5: 2,3,4,5-Tetrahydrodipicolinate => N-Succinyl-2-L-amino-6-oxoheptanedioate. Succinyl-CoA + 2,3,4,5-Tetrahydrodipicolinate + H2O <=> CoA + N-Succinyl-2-L-amino-6-oxoheptanedioate (R04365, EC 2.3.1.117). Catalysed by 2,3,4,5-tetrahydropyridine-2,6-dicarboxylate N-succinyltransferase: dapD (NNL22_10075).
Step 6: N-Succinyl-2-L-amino-6-oxoheptanedioate <=> N-Succinyl-LL-2,6-diaminoheptanedioate. N-Succinyl-LL-2,6-diaminoheptanedioate + 2-Oxoglutarate <=> N-Succinyl-2-L-amino-6-oxoheptanedioate + L-Glutamate (R04475, EC 2.6.1.17). Catalysed by acetylornithine/N-succinyldiaminopimelate aminotransferase: NNL22_10830, NNL22_13730; N-succinyldiaminopimelate aminotransferase: dapC (NNL22_10065).
Step 7: N-Succinyl-LL-2,6-diaminoheptanedioate => LL-2,6-Diaminoheptanedioate. N-Succinyl-LL-2,6-diaminoheptanedioate + H2O <=> Succinate + LL-2,6-Diaminoheptanedioate (R02734, EC 3.5.1.18). Catalysed by succinyl-diaminopimelate desuccinylase: dapE (NNL22_10080).
Step 8: LL-2,6-Diaminoheptanedioate <=> meso-2,6-Diaminoheptanedioate (R02735, EC 5.1.1.7). Catalysed by diaminopimelate epimerase: dapF (NNL22_17040).
Step 9: meso-2,6-Diaminoheptanedioate => L-Lysine. meso-2,6-Diaminoheptanedioate <=> L-Lysine + CO2 (R00451, EC 4.1.1.20). Catalysed by diaminopimelate decarboxylase: lysA (NNL22_17045).

Further reactions:
2-Oxoadipate <=> L-2-Aminoadipate. L-2-Aminoadipate + 2-Oxoglutarate <=> 2-Oxoadipate + L-Glutamate (R01939, EC 2.6.1.39). Catalysed by 2-aminoadipate transaminase: NNL22_10920.
meso-2,6-Diaminoheptanedioate => UDP-N-acetylmuramoyl-L-alanyl-gamma-D-glutamyl-meso-2,6-diaminopimelate. ATP + UDP-N-acetylmuramoyl-L-alanyl-D-glutamate + meso-2,6-Diaminoheptanedioate <=> ADP + Orthophosphate + UDP-N-acetylmuramoyl-L-alanyl-gamma-D-glutamyl-meso-2,6-diaminopimelate (R02788, EC 6.3.2.13). Catalysed by UDP-N-acetylmuramoyl-L-alanyl-D-glutamate--2,6-diaminopimelate ligase: murE (NNL22_12495).
UDP-N-acetylmuramoyl-L-alanyl-gamma-D-glutamyl-meso-2,6-diaminopimelate => UDP-N-acetylmuramoyl-L-alanyl-D-glutamyl-6-carboxy-L-lysyl-D-alanyl-D-alanine. ATP + UDP-N-acetylmuramoyl-L-alanyl-gamma-D-glutamyl-meso-2,6-diaminopimelate + D-Alanyl-D-alanine <=> ADP + Orthophosphate + UDP-N-acetylmuramoyl-L-alanyl-D-glutamyl-6-carboxy-L-lysyl-D-alanyl-D-alanine (R04617, EC 6.3.2.10). Catalysed by UDP-N-acetylmuramoyl-tripeptide--D-alanyl-D-alanine ligase: NNL22_12490.
L-Homoserine <=> L-Aspartate 4-semialdehyde. L-Homoserine + NAD+ <=> L-Aspartate 4-semialdehyde + NADH + H+ (R01773, EC 1.1.1.3). Catalysed by homoserine dehydrogenase: NNL22_10765.
L-Homoserine <=> L-Aspartate 4-semialdehyde. L-Homoserine + NADP+ <=> L-Aspartate 4-semialdehyde + NADPH + H+ (R01775, EC 1.1.1.3). Catalysed by homoserine dehydrogenase: NNL22_10765.

This pathway is Lysine biosynthesis - Alkalimarinus sediminis.
KEGG pathway asem00300
Class: Metabolism > Amino acid metabolism

Modules complete in this genome:
Lysine biosynthesis, succinyl-DAP pathway, aspartate => lysine (M00016)
